Protein biosynthesis > organelle machinery > plastidial ribosome > large ribosomal subunit proteome > component psRPL18
Olea europaea, MapMan bin assignment (PLAZA 5.0)

Identifier: 17.7.2.1.16
Parent bin: Protein biosynthesis > organelle machinery > plastidial ribosome > large ribosomal subunit proteome

Genes assigned to this bin (1):
- Oeu055111.1
